# Tryptophan metabolism - Anaerotruncus colihominis
KEGG pathway acol00380
Organism: Anaerotruncus colihominis (Prokaryotes > Bacteria > Clostridia > Anaerotruncus)
Genes are placed on KEGG's reference pathway by orthology. The organism may not use every step.
Class: Metabolism > Amino acid metabolism

Reactions
- L-Tryptophan => Indole. L-Tryptophan + H2O <=> Indole + Pyruvate + Ammonia (R00673, EC 4.1.99.1). Catalysed by tryptophanase: K5I23_12190, K5I23_08455.
- (Indol-3-yl)acetamide => Indole-3-acetate. (Indol-3-yl)acetamide + H2O <=> Indole-3-acetate + Ammonia (R03096, EC 3.5.1.4). Catalysed by amidase: K5I23_13795.
- 2-Oxoadipate => Glutaryl-CoA. 2-Oxoadipate + CoA + NAD+ <=> Glutaryl-CoA + CO2 + NADH + H+ (R01933, EC 1.2.1.-). Catalysed by dihydrolipoyl dehydrogenase: lpdA (K5I23_04160).
- Acetoacetyl-CoA => Acetyl-CoA. 2 Acetyl-CoA <=> CoA + Acetoacetyl-CoA (R00238, EC 2.3.1.9). Catalysed by acetyl-CoA C-acetyltransferase: K5I23_14110.
